Vitamins and Cofactor Biosynthesis in Acidihalobacter prosperus DSM 5130
Subsystem of EMBL GEMs Acidihalobacter prosperus DSM 5130, a genome-scale metabolic model of Acidihalobacter prosperus DSM 5130. It holds 6 reactions and 4 genes.
The model file names no subsystems; reactions are grouped by the subsystem or pathway that their identifiers have in BiGG, VMH, KEGG or MetaCyc, so a group may be only a fragment of its pathway.

- 4-Amino-5-hydroxymethyl-2-methylpyrimidine + CTP → 4-Amino-2-methyl-5-phosphomethylpyrimidine + CDP + H+ in the cytosol. Hydroxymethylpyrimidine kinase (CTP), encoded by WP_038089206.1.
- 4-Amino-5-hydroxymethyl-2-methylpyrimidine + UTP → 4-Amino-2-methyl-5-phosphomethylpyrimidine + H+ + UDP in the cytosol. Hydroxymethylpyrimidine kinase (UTP), encoded by WP_038089206.1.
- 4-Amino-5-hydroxymethyl-2-methylpyrimidine + GTP → 4-Amino-2-methyl-5-phosphomethylpyrimidine + GDP + H+ in the cytosol. Hydroxymethylpyrimidine kinase (GTP), encoded by WP_038089206.1.
- 2-C-methyl-D-erythritol 2,4-cyclodiphosphate + H+ + Ferredoxin (reduced form 4:2) → 1-hydroxy-2-methyl-2-(E)-butenyl 4-diphosphate + H2O + Ferredoxin (oxidized form 4:2) in the cytosol. 2C-methyl-D-erythritol 2,4 cyclodiphosphate dehydratase, encoded by WP_065089207.1.
- D-4'-Phosphopantothenate + CTP + L-Cysteine → N-((R)-4-Phosphopantothenoyl)-L-cysteine + CDP + H+ + Phosphate in the cytosol. Phosphopantothenate-cysteine ligase (EC 6.3.2.5), encoded by WP_038090215.1.
- 3 Flavin adenine dinucleotide oxidized + Protoporphyrinogen IX → 3 Flavin adenine dinucleotide reduced + Protoporphyrin in the cytosol. Protoporphyrinogen oxidase (anaerobic, FAD), encoded by WP_038091206.1.

Genes: WP_038089206.1, WP_065089207.1, WP_038090215.1, WP_038091206.1